Thyroid hormone biosynthesis in Rhinopomastus cyanomelas

Class: Hormone biosynthesis. Proteins placed by automatic annotation (unreviewed entries).

Member: NAD(P)H oxidase (H2O2-forming) (EC 1.6.3.1). Genes: Duox2 (RHICYA_R03712, A0A7L1NH14)
  NADPH + O2 + H(+) = H2O2 + NADP(+) [RHEA:11260]
  NADH + O2 + H(+) = H2O2 + NAD(+) [RHEA:11264]
